EMBL GEMs Corynebacterium lipophiloflavum DSM 44291: Murein Biosynthesis
Organism: Corynebacterium lipophiloflavum DSM 44291
3 reactions and 5 genes.
The model file names no subsystems; reactions are grouped by the subsystem or pathway that their identifiers have in BiGG, VMH, KEGG or MetaCyc, so a group may be only a fragment of its pathway.

1. Murein polymerizing transglycosylase
   2 Undecaprenyl-diphospho-N-acetylmuramoyl-(N-acetylglucosamine)-L-ala-D-glu-meso-2,6-diaminopimeloyl-D-ala-D-ala [cytosol] => 2 H+ [cytosol] + 2 Undecaprenyl diphosphate [cytosol] + Two linked disacharide pentapeptide murein units (uncrosslinked, middle of chain) [periplasm]
   Genes: WP_006839281.1 or WP_006840074.1 or WP_006841258.1 or (WP_006839025.1 and WP_006841258.1)

2. Murein D,D-carboxypeptidase (murein5p5p) (periplasm), EC 3.4.16.4
   H2O + Two linked disacharide pentapeptide murein units (uncrosslinked, middle of chain) => D-Alanine + Two linked disacharide pentapeptide and tetrapeptide murein units (uncrosslinked, middle of chain)  (periplasm)
   Genes: WP_083789541.1

3. Murein D,D-carboxypeptidase (murein5p4p) (periplasm), EC 3.4.16.4
   H2O + Two linked disacharide pentapeptide and tetrapeptide murein units (uncrosslinked, middle of chain) => D-Alanine + Two linked disacharide tetrapeptide murein units (uncrosslinked, middle of chain)  (periplasm)
   Genes: WP_083789541.1

Genes: WP_083789541.1, WP_006839281.1, WP_006840074.1, WP_006841258.1, WP_006839025.1